Organism: Marinicella litoralis. Proteins placed by automatic annotation (unreviewed entries).

Sub-pathway: UDP-N-acetyl-alpha-D-glucosamine from N-acetyl-alpha-D-glucosamine 1-phosphate
Step 1 of 1: UDP-N-acetylglucosamine diphosphorylase (EC 2.7.7.23); glucosamine-1-phosphate N-acetyltransferase (EC 2.3.1.157). Genes: glmU (C8D91_0440, A0A4R6XZ66)
  N-acetyl-alpha-D-glucosamine 1-phosphate + UTP + H(+) = UDP-N-acetyl-alpha-D-glucosamine + diphosphate [RHEA:13509]
  alpha-D-glucosamine 1-phosphate + acetyl-CoA = N-acetyl-alpha-D-glucosamine 1-phosphate + CoA + H(+) [RHEA:13725]

Pathway: UDP-N-acetyl-alpha-D-glucosamine biosynthesis (nucleotide-sugar biosynthesis) in Marinicella litoralis.
